Organism: Flavobacterium cyanobacteriorum. Proteins placed by automatic annotation (unreviewed entries).

Sub-pathway: pyridoxal 5'-phosphate from pyridoxine 5'-phosphate
Step 1 of 1: pyridoxal 5'-phosphate synthase (EC 1.4.3.5). Genes: pdxH (CHU92_05720, A0A255ZA18)
  pyridoxine 5'-phosphate + O2 = pyridoxal 5'-phosphate + H2O2 [RHEA:15149]
  pyridoxamine 5'-phosphate + O2 + H2O = pyridoxal 5'-phosphate + H2O2 + NH4(+) [RHEA:15817]

Pathway: pyridoxal 5'-phosphate salvage (cofactor metabolism) in Flavobacterium cyanobacteriorum.
